Asparagine degradation I

Organism: Malus domestica
Source: Plant Reactome R-MDO-1119393; GO: obsolete L-asparagine catabolic process via L-aspartate (GO:0033345)

Inferred computationally, by protein orthology, from the curated rice pathway; names of forms and residue numbers follow that pathway's proteins.

Part of: Amino acid catabolism

Steps in order:

Step 1: Asparaginase
Reaction: H2O + L-Asn → L-Asp + NH3
Location: cytosol
Enzyme or catalyst: asparaginase, asparaginase activity (EC 3.5.1.1)
Where:
  L-Asn = L-asparagine zwitterion
  L-Asp = L-aspartate(1-)
  asparaginase = any of MD07G0116300, LOC103439607, Homologues of asparaginase (LOC_Os03g40070), Homologues of asparaginase (LOC_Os04g55710)
  Homologues of asparaginase (LOC_Os03g40070) = any of LOC103437918, LOC103437919
  Homologues of asparaginase (LOC_Os04g55710) = any of LOC103441081, LOC103424673
Leads to: step 2
Leads on, in another pathway, to: Aspartate aminotransferase (in Aspartate biosynthesis I); Conversion of L-Glu to L-Asp (in Asparagine biosynthesis)

Step 2: Aspartate aminotransferase
Reaction: L-Asp + 2OG → L-Glu + OA
Location: cytosol
Where:
  2OG = 2-oxoglutarate(2-)
  L-Glu = L-glutamate(1-)
  OA = oxaloacetate(2-)

Members (6): LOC103424673, LOC103437918, LOC103437919, LOC103439607, LOC103441081, MD07G0116300